Pathway: Glycerophospholipid metabolism - Candidatus Bipolaricaulis anaerobius
KEGG pathway bana00564
Organism: Candidatus Bipolaricaulis anaerobius (Prokaryotes > Bacteria > Bacteria incertae sedis > Bipolaricaulis)
Derived from the reference map by orthology, which does not show that the pathway is active here.
Class: Metabolism > Lipid metabolism

[Reactions]
* Phosphatidate => CDP-diacylglycerol. CTP + Phosphatidate <=> Diphosphate + CDP-diacylglycerol (R01799, EC 2.7.7.41). Catalysed by phosphatidate cytidylyltransferase: BARAN1_1019.
* sn-Glycero-3-phosphocholine => sn-Glycerol 3-phosphate + Choline. sn-Glycero-3-phosphocholine + H2O <=> Choline + sn-Glycerol 3-phosphate (R01030, EC 3.1.4.46). Catalysed by glycerophosphoryl diester phosphodiesterase: BARAN1_1324.
* 1-Acyl-sn-glycerol 3-phosphate => Phosphatidate. Phosphatidate + CoA <=> 1-Acyl-sn-glycerol 3-phosphate + Acyl-CoA (R02241, EC 2.3.1.51). Catalysed by 1-acyl-sn-glycerol-3-phosphate acyltransferase: plsC (BARAN1_0596), BARAN1_0756.
* 2,3-Bis-(O-geranylgeranyl)-sn-glycerol 1-phosphate => 2,3-Bis-(O-phytanyl)-sn-glycerol 1-phosphate. 2,3-Bis-(O-phytanyl)-sn-glycerol 1-phosphate + 8 NAD+ <=> 2,3-Bis-(O-geranylgeranyl)-sn-glycerol 1-phosphate + 8 NADH + 8 H+ (R10325, EC 1.3.1.101). Catalysed by digeranylgeranylglycerophospholipid reductase: BARAN1_0630.
* 2,3-Bis-(O-geranylgeranyl)-sn-glycerol 1-phosphate => 2,3-Bis-(O-phytanyl)-sn-glycerol 1-phosphate. 2,3-Bis-(O-phytanyl)-sn-glycerol 1-phosphate + 8 NADP+ <=> 2,3-Bis-(O-geranylgeranyl)-sn-glycerol 1-phosphate + 8 NADPH + 8 H+ (R10326, EC 1.3.1.101). Catalysed by digeranylgeranylglycerophospholipid reductase: BARAN1_0630.
* 2,3-Bis-(O-geranylgeranyl)-sn-glycerol 1-phosphate => 2,3-Bis-(O-phytanyl)-sn-glycerol 1-phosphate. 2,3-Bis-(O-phytanyl)-sn-glycerol 1-phosphate + Acceptor <=> 2,3-Bis-(O-geranylgeranyl)-sn-glycerol 1-phosphate + Reduced acceptor (R10331, EC 1.3.7.11). Catalysed by digeranylgeranylglycerophospholipid reductase: BARAN1_0630.
* sn-Glycerol 3-phosphate => 1-Acyl-sn-glycerol 3-phosphate. Acyl phosphate + sn-Glycerol 3-phosphate <=> 1-Acyl-sn-glycerol 3-phosphate + Orthophosphate (R12241, EC 2.3.1.275). Catalysed by acyl phosphate:glycerol-3-phosphate acyltransferase: plsY (BARAN1_1254), plsY (BARAN1_0429), plsY (BARAN1_0933).
* sn-Glycero-3-phosphoethanolamine => Ethanolamine + sn-Glycerol 3-phosphate. sn-Glycero-3-phosphoethanolamine + H2O <=> Ethanolamine + sn-Glycerol 3-phosphate (R01470, EC 3.1.4.46). Catalysed by glycerophosphoryl diester phosphodiesterase: BARAN1_1324.
* CDP-diacylglycerol => Phosphatidylglycerophosphate. CDP-diacylglycerol + sn-Glycerol 3-phosphate <=> CMP + Phosphatidylglycerophosphate (R01801, EC 2.7.8.5). Catalysed by CDP-diacylglycerol---glycerol-3-phosphate 3-phosphatidyltransferase: BARAN1_1000, pgsA (BARAN1_0688).
* CDP-diacylglycerol + Phosphatidylglycerol => Cardiolipin. Phosphatidylglycerol + CDP-diacylglycerol <=> Cardiolipin + CMP (R02030, EC 2.7.8.41). Catalysed by cardiolipin synthase (CMP-forming): BARAN1_0545.
